# Alanine, aspartate and glutamate metabolism - Deinococcus taeanensis
KEGG pathway dtae00250
Organism: Deinococcus taeanensis (Prokaryotes > Bacteria > Deinococcota > Deinococcus)
The steps and any description are KEGG's general ones. This genome's genes are matched to them by orthology.
Class: Metabolism > Amino acid metabolism

GABA (gamma-Aminobutyrate) shunt (module M00027, partly present):
1) L-Glutamate => 4-Aminobutanoate. Reaction R00261. No gene is listed for this step.
2) 4-Aminobutanoate <=> Succinate semialdehyde. 4-Aminobutanoate + 2-Oxoglutarate <=> Succinate semialdehyde + L-Glutamate (R01648, EC 2.6.1.19). Catalysed by 4-aminobutyrate aminotransferase: LAJ19_02840; 4-aminobutyrate aminotransferase / (S)-3-amino-2-methylpropionate transaminase / 5-aminovalerate transaminase: gabT (LAJ19_15925), gabT (LAJ19_15930).
3) Succinate semialdehyde => Succinate. Succinate semialdehyde + NAD+ + H2O <=> Succinate + NADH + H+ (R00713, EC 1.2.1.16). Catalysed by succinate-semialdehyde dehydrogenase / glutarate-semialdehyde dehydrogenase: LAJ19_08025, LAJ19_15945. Alternatively: Succinate semialdehyde + NADP+ + H2O <=> Succinate + NADPH + H+ (R00714, EC 1.2.1.16, 1.2.1.79). Catalysed by succinate-semialdehyde dehydrogenase / glutarate-semialdehyde dehydrogenase: LAJ19_08025, LAJ19_15945.

Further reactions:
  L-Glutamate <=> Ammonia + 2-Oxoglutarate. L-Glutamate + NAD+ + H2O <=> 2-Oxoglutarate + Ammonia + NADH + H+ (R00243, EC 1.4.1.3). Catalysed by glutamate dehydrogenase (NAD(P)+): LAJ19_00630, LAJ19_00635, LAJ19_17005.
  L-Glutamate <=> Ammonia + 2-Oxoglutarate. L-Glutamate + NADP+ + H2O <=> 2-Oxoglutarate + Ammonia + NADPH + H+ (R00248, EC 1.4.1.13, 1.4.1.3). Catalysed by glutamate dehydrogenase (NAD(P)+): LAJ19_00630, LAJ19_00635, LAJ19_17005; glutamate synthase (NADPH) large chain: LAJ19_01065; glutamate synthase (NADPH) small chain: LAJ19_01070.
  L-Glutamine + 2-Oxoglutarate => L-Glutamate. 2 L-Glutamate + NADP+ <=> L-Glutamine + 2-Oxoglutarate + NADPH + H+ (R00114, EC 1.4.1.13). Catalysed by glutamate synthase (NADPH) large chain: LAJ19_01065; glutamate synthase (NADPH) small chain: LAJ19_01070.
  L-Glutamate => L-Glutamine. ATP + L-Glutamate + Ammonia <=> ADP + Orthophosphate + L-Glutamine (R00253, EC 6.3.1.2). Catalysed by glutamine synthetase: LAJ19_08590, glnA (LAJ19_08595), LAJ19_16090.
  L-Glutamine => Ammonia + L-Glutamate. L-Glutamine + H2O <=> L-Glutamate + Ammonia (R00256, EC 3.5.1.2, 6.3.5.5). Catalysed by carbamoyl-phosphate synthase large subunit: carB (LAJ19_12370); carbamoyl-phosphate synthase small subunit: carA (LAJ19_12295); phosphoribosylformylglycinamidine synthase subunit PurQ / glutaminase: purQ (LAJ19_11360).
  L-Glutamine => Carbamoyl phosphate. 2 ATP + L-Glutamine + HCO3- + H2O <=> 2 ADP + Orthophosphate + L-Glutamate + Carbamoyl phosphate (R00575, EC 6.3.5.5). Catalysed by carbamoyl-phosphate synthase large subunit: carB; carbamoyl-phosphate synthase small subunit: carA.
  L-Glutamine => D-Glucosamine 6-phosphate. L-Glutamine + D-Fructose 6-phosphate <=> L-Glutamate + D-Glucosamine 6-phosphate (R00768, EC 2.6.1.16). Catalysed by glutamine---fructose-6-phosphate transaminase (isomerizing): glmS (LAJ19_11435), LAJ19_19225.
  L-Glutamine => 5-Phosphoribosylamine. 5-Phosphoribosylamine + Diphosphate + L-Glutamate <=> L-Glutamine + 5-Phospho-alpha-D-ribose 1-diphosphate + H2O (R01072, EC 2.4.2.14). Catalysed by amidophosphoribosyltransferase: purF (LAJ19_11375).
  (S)-1-Pyrroline-5-carboxylate <=> L-Glutamate. (S)-1-Pyrroline-5-carboxylate + NAD+ + 2 H2O <=> L-Glutamate + NADH + H+ (R00707, EC 1.2.1.88). Catalysed by 1-pyrroline-5-carboxylate dehydrogenase: pruA (LAJ19_04830), LAJ19_05300.
  (S)-1-Pyrroline-5-carboxylate <=> L-Glutamate. (S)-1-Pyrroline-5-carboxylate + NADP+ + 2 H2O <=> L-Glutamate + NADPH + H+ (R00708, EC 1.2.1.88). Catalysed by 1-pyrroline-5-carboxylate dehydrogenase: pruA, LAJ19_05300.
  Pyruvate => L-Alanine. L-Alanine + NAD+ + H2O <=> Pyruvate + Ammonia + NADH + H+ (R00396, EC 1.4.1.1). Catalysed by alanine dehydrogenase: ald (LAJ19_02120).
  L-Alanine => Pyruvate. L-Alanine + Glyoxylate <=> Pyruvate + Glycine (R00369, EC 2.6.1.44). Catalysed by alanine-glyoxylate transaminase / serine-glyoxylate transaminase / serine-pyruvate transaminase: LAJ19_06160.
  L-Aspartate <=> Oxaloacetate. L-Aspartate + 2-Oxoglutarate <=> Oxaloacetate + L-Glutamate (R00355, EC 2.6.1.1). Catalysed by aspartate aminotransferase: LAJ19_07900; aspartate aminotransferase: LAJ19_21105.
  L-Aspartate => Oxaloacetate. L-Aspartate + H2O + Oxygen <=> Oxaloacetate + Ammonia + Hydrogen peroxide (R00357, EC 1.4.3.16). Catalysed by L-aspartate oxidase: nadB (LAJ19_06420).
  L-Asparagine => L-Aspartate. L-Asparagine + H2O <=> L-Aspartate + Ammonia (R00485, EC 3.5.1.1). Catalysed by L-asparaginase: LAJ19_00470; L-asparaginase / beta-aspartyl-peptidase: LAJ19_19325.
  L-Aspartate <=> L-Asparagine. ATP + L-Aspartate + L-Glutamine + H2O <=> AMP + Diphosphate + L-Asparagine + L-Glutamate (R00578, EC 6.3.5.4). Catalysed by asparagine synthase (glutamine-hydrolysing): asnB (LAJ19_14240).
  L-Aspartate => N6-(1,2-Dicarboxyethyl)-AMP. GTP + IMP + L-Aspartate <=> GDP + Orthophosphate + N6-(1,2-Dicarboxyethyl)-AMP (R01135, EC 6.3.4.4). Catalysed by adenylosuccinate synthase: LAJ19_02050.
  N6-(1,2-Dicarboxyethyl)-AMP => Fumarate. N6-(1,2-Dicarboxyethyl)-AMP <=> Fumarate + AMP (R01083, EC 4.3.2.2). Catalysed by adenylosuccinate lyase: purB (LAJ19_05985).
  L-Aspartate => N-Carbamoyl-L-aspartate. Carbamoyl phosphate + L-Aspartate <=> Orthophosphate + N-Carbamoyl-L-aspartate (R01397, EC 2.1.3.2). Catalysed by aspartate carbamoyltransferase catalytic subunit: LAJ19_02085.
  L-Aspartate => N-(L-Arginino)succinate. ATP + L-Citrulline + L-Aspartate <=> AMP + Diphosphate + N-(L-Arginino)succinate (R01954, EC 6.3.4.5). Catalysed by argininosuccinate synthase: LAJ19_12340.
  N-(L-Arginino)succinate => Fumarate. N-(L-Arginino)succinate <=> Fumarate + L-Arginine (R01086, EC 4.3.2.1). Catalysed by argininosuccinate lyase: argH (LAJ19_12320).
